23S rRNA modification in Brenneria goodwinii FRB141

Genome GCF_002291445.1 (Gammaproteobacteria); 10 of 12 orthologous groups present.

- RlmE, 23S rRNA U2552 (ribose-2'-O)-methylase RlmE/FtsJ (COG0293; EC 2.1.1.166): AWC36_RS15730 (WP_048636284.1, 209 aa)
  uridine(2552) in 23S rRNA + S-adenosyl-L-methionine = 2'-O-methyluridine(2552) in 23S rRNA + S-adenosyl-L-homocysteine + H(+)
- RlmF, 23S rRNA A1618 N6-methylase RlmF (COG3129; EC 2.1.1.181): AWC36_RS15345 (WP_095834858.1, 317 aa)
  adenosine(1618) in 23S rRNA + S-adenosyl-L-methionine = N(6)-methyladenosine(1618) in 23S rRNA + S-adenosyl-L-homocysteine + H(+)
- RlmH, 23S rRNA pseudoU1915 N3-methylase RlmH (COG1576; EC 2.1.1.177): AWC36_RS12490 (WP_048635696.1, 156 aa)
  pseudouridine(1915) in 23S rRNA + S-adenosyl-L-methionine = N(3)-methylpseudouridine(1915) in 23S rRNA + S-adenosyl-L-homocysteine + H(+)
- RlmJ, 23S rRNA A2030 N6-methylase RlmJ (COG2961; EC 2.1.1.266): AWC36_RS18425 (WP_048636729.1, 280 aa)
  adenosine(2030) in 23S rRNA + S-adenosyl-L-methionine = N(6)-methyladenosine(2030) in 23S rRNA + S-adenosyl-L-homocysteine + H(+)
- RlmK, 23S rRNA G2069 N7-methylase RlmK or C1962 C5-methylase RlmI (COG1092; EC 2.1.1.264): AWC36_RS09165 (WP_095835767.1, 705 aa)
  guanosine(2069) in 23S rRNA + S-adenosyl-L-methionine = N(2)-methylguanosine(2069) in 23S rRNA + S-adenosyl-L-homocysteine + H(+)
- RlmL, 23S rRNA G2445 N2-methylase RlmL (COG0116; EC 2.1.1.173): AWC36_RS09165 (WP_095835767.1, 705 aa)
  guanosine(2445) in 23S rRNA + S-adenosyl-L-methionine = N(2)-methylguanosine(2445) in 23S rRNA + S-adenosyl-L-homocysteine + H(+)
- RlmM, 23S rRNA C2498 (ribose-2'-O)-methylase RlmM (COG2933; EC 2.1.1.186): AWC36_RS13755 (WP_048635916.1, 366 aa)
  cytidine(2498) in 23S rRNA + S-adenosyl-L-methionine = 2'-O-methylcytidine(2498) in 23S rRNA + S-adenosyl-L-homocysteine + H(+)
- RlmN, 23S rRNA A2503 and tRNA A37 adenine C2-methylase RlmN (COG0820; EC 2.1.1.192): AWC36_RS02190 (WP_048637887.1, 398 aa)
  (1) adenosine(2503) in 23S rRNA + 2 reduced [2Fe-2S]-[ferredoxin] + 2 S-adenosyl-L-methionine = 2-methyladenosine(2503) in 23S rRNA + 5'-deoxyadenosine + L-methionine + 2 oxidized [2Fe-2S]-[ferredoxin] + S-adenosyl-L-homocysteine. (2) adenosine(37) in tRNA + 2 reduced [2Fe-2S]-[ferredoxin] + 2 S-adenosyl-L-methionine = 2-methyladenosine(37) in tRNA + 5'-deoxyadenosine + L-methionine + 2 oxidized [2Fe-2S]-[ferredoxin] + S-adenosyl-L-homocysteine
- RlhA, 23S rRNA C2501 and tRNA U34 5'-hydroxylation protein RlhA/YrrN/YrrO (COG0826): AWC36_RS02580 (WP_095833497.1, 454 aa), AWC36_RS15545 (WP_095834875.1, 331 aa), AWC36_RS15550 (WP_095834876.1, 292 aa)
- RluA, 23S rRNA- or tRNA-specific pseudouridine synthase RluA (COG0564; EC 5.4.99.28;EC 5.4.99.29): AWC36_RS01505 (WP_095833377.1, 325 aa), AWC36_RS05585 (WP_048638528.1, 318 aa), AWC36_RS13725 (WP_095834687.1, 257 aa), AWC36_RS22985 (WP_095835572.1, 217 aa)
  uridine(32) in tRNA = pseudouridine(32) in tRNA; uridine(746) in 23S rRNA = pseudouridine(746) in 23S rRNA
Not found in this genome: MrnC (COG1939), YhaM (COG3481)
